XMP biosynthesis via salvage pathway in Vagococcus hydrophili

Class: Purine metabolism. Proteins placed by automatic annotation (unreviewed entries).

Sub-pathway: XMP from xanthine
Step 1 of 1: xanthine phosphoribosyltransferase (EC 2.4.2.22). Genes: xpt (G7082_00545, A0A6G8AQ61)
  XMP + diphosphate = xanthine + 5-phospho-alpha-D-ribose 1-diphosphate [RHEA:10800]
